Gut microbiome atlas model msp_0119: One carbon pool by folate
Organism: unclassified Acidaminococcaceae (metagenomic species pangenome msp_0119)
11 reactions.
The model file names no subsystems; reactions are grouped by the subsystem or pathway that their identifiers have in BiGG, VMH, KEGG or MetaCyc, so a group may be only a fragment of its pathway.

1. 5,10-methylenetetrahydrofolate:NADP+ oxidoreductase, EC 1.5.1.5
   NADP + 5-10-Methylenetetrahydrofolate <-> NADPH + 5-10-Methenyltetrahydrofolate  (cytosol)

2. 5,10-Methenyltetrahydrofolate 5-hydrolase(decyclizing), EC 3.5.4.9, 6.3.4.3
   H2O + 5-10-Methenyltetrahydrofolate <-> H+ + 10-Formyltetrahydrofolate  (cytosol)

3. 10-Formyltetrahydrofolate:L-methionyl-tRNA N-formyltransferase, EC 2.1.2.9
   10-Formyltetrahydrofolate + L-Methionyl-tRNA -> H+ + Tetrahydrofolate + N-Formylmethionyl-tRNA  (cytosol)

4. Formate:tetrahydrofolate ligase (ADP-forming), EC 3.5.4.9, 6.3.4.3
   ATP + Formate + Tetrahydrofolate -> ADP + Phosphate + 10-Formyltetrahydrofolate  (cytosol)

5. 5,6,7,8-Tetrahydrofolate:NAD+ oxidoreductase, EC 1.5.1.3
   2 NAD + Tetrahydrofolate <-> 2 NADH + 2 H+ + Folate  (cytosol)

6. S-Aminomethyldihydrolipoylprotein:(6S)-tetrahydrofolate, EC 2.1.2.10
   H2O + 5-10-Methenyltetrahydrofolate <-> H+ + 5-Formyltetrahydrofolate  (cytosol)

7. 5-Formyltetrahydrofolate cyclo-ligase (ADP-forming), EC 6.3.3.2
   ATP + 5-Formyltetrahydrofolate -> ADP + Phosphate + 5-10-Methenyltetrahydrofolate  (cytosol)

8. rxn03005, EC 2.1.2.2
   H2O + 5-10-Methenyltetrahydrofolate + GAR -> 2 H+ + Tetrahydrofolate + N-Formyl-GAR  (cytosol)

9. 5-methyltetrahydrofolate:NADP+ oxidoreductase, EC 1.5.1.20, 1.7.99.5
   NADPH + H+ + 5-10-Methylenetetrahydrofolate -> NADP + 5-Methyltetrahydrofolate  (cytosol)

10. 5-Formiminotetrahydrofolate ammonia-lyase (cyclizing), EC 4.3.1.4
   2 H+ + 5-Formiminotetrahydrofolate -> NH3 + 5-10-Methenyltetrahydrofolate  (cytosol)

11. 5-methyltetrahydrofolate:NAD+ oxidoreductase, EC 1.5.1.20
   NADH + H+ + 5-10-Methylenetetrahydrofolate -> NAD + 5-Methyltetrahydrofolate  (cytosol)